Pathway: C5-Branched dibasic acid metabolism - Halarcobacter bivalviorum
KEGG pathway hbv00660
Organism: Halarcobacter bivalviorum (Prokaryotes > Bacteria > Campylobacterota > Halarcobacter)
Projected from a reference pathway through KEGG orthologs, so not all of it need apply to this organism.
Class: Metabolism > Carbohydrate metabolism

## Isoleucine biosynthesis, pyruvate => 2-oxobutanoate (module M00535, partly present)
1. Pyruvate => (R)-2-Methylmalate. Reaction R07399. No gene is listed for this step.
2. (R)-2-Methylmalate <=> 2-Methylmaleate. (R)-2-Methylmalate <=> 2-Methylmaleate + H2O (R03896, EC 4.2.1.35). Catalysed by 3-isopropylmalate/(R)-2-methylmalate dehydratase large subunit: leuC (ABIV_0189); 3-isopropylmalate/(R)-2-methylmalate dehydratase small subunit: leuD (ABIV_0936).
3. 2-Methylmaleate <=> D-erythro-3-Methylmalate. 2-Methylmaleate + H2O <=> D-erythro-3-Methylmalate (R03898, EC 4.2.1.35). Catalysed by 3-isopropylmalate/(R)-2-methylmalate dehydratase large subunit: leuC; 3-isopropylmalate/(R)-2-methylmalate dehydratase small subunit: leuD.
4. D-erythro-3-Methylmalate <=> 2-Oxobutanoate. 2-Oxobutanoate + CO2 + NADH + H+ <=> D-erythro-3-Methylmalate + NAD+ (R00994, EC 1.1.1.85). Catalysed by 3-isopropylmalate dehydrogenase: leuB (ABIV_0937).

## Further reactions
Pyruvate => Parapyruvate. Parapyruvate <=> 2 Pyruvate (R00008, EC 4.1.3.17). Catalysed by 4-hydroxy-4-methyl-2-oxoglutarate aldolase: ABIV_0906.
Pyruvate => (S)-2-Acetolactate. (S)-2-Acetolactate + CO2 <=> 2 Pyruvate (R00226, EC 2.2.1.6). Catalysed by acetolactate synthase I/II/III large subunit: als (ABIV_0320), ilvI (ABIV_1345); acetolactate synthase I/III small subunit: ilvH (ABIV_1344).
L-threo-3-Methylaspartate <=> L-Glutamate (R00262, EC 5.4.99.1). Catalysed by methylaspartate mutase sigma subunit: gmuS (ABIV_1442); methylaspartate mutase epsilon subunit: gmuE (ABIV_1443).
L-erythro-3-Methylmalyl-CoA <=> 2-Methylfumaryl-CoA. L-erythro-3-Methylmalyl-CoA <=> 2-Methylfumaryl-CoA + H2O (R05076, EC 4.2.1.148). Catalysed by 2-methylfumaryl-CoA hydratase: ABIV_1149.
Itaconate <=> Itaconyl-CoA. ATP + Itaconate + CoA <=> ADP + Orthophosphate + Itaconyl-CoA (R02404, EC 6.2.1.5). Catalysed by succinyl-CoA synthetase alpha subunit: sucD (ABIV_0317); succinyl-CoA synthetase beta subunit: sucC (ABIV_0318).
